RNA processing > RNA modification > dihydrouridylation
Chara braunii, MapMan bin assignment (PLAZA 5.0)

Identifier: 16.5.4
Parent bin: RNA processing > RNA modification
Child terms with annotated genes: RNA processing > RNA modification > dihydrouridylation > tRNA dihydrouridine synthase (4)

RNA processing > RNA modification > dihydrouridylation > tRNA dihydrouridine synthase (4):
CBR_g36684 CBR_g29609 CBR_g18738 CBR_g45512
